Organism: Homo sapiens
Evidence: text mining, prediction, high-throughput screens or automatic expansion of pathway diagrams; not curated as such by hand

Text-mined or predicted regulation:
1. Transcription factors without a cited paper, each regulates transcription of [this gene product]: CEBPA, CTCF, EGR1, ETS1, GATA2, GATA3, SPI1, STAT1, TFAP2C [PAZAR, DoRothEA confidence D]; E2F1 [ENCODE-proximal, PAZAR, DoRothEA confidence D]; ZNF197 [ReMap, DoRothEA confidence D]

Target: TADA2A
Identifier: O75478
Protein name: Transcriptional adapter 2-alpha